Organism: Canis lupus familiaris

Ligands in cell-cell communication lists:
CLEC4G: listed by ConnectomeDB2025; inferred from the human pair; PMID 24769443
FGL1: listed by ConnectomeDB2025; inferred from the human pair; PMID 30580966
LGALS3 (Galectin-3): listed by ConnectomeDB2025; inferred from the human pair; PMID 25691328
SNCA: listed by ConnectomeDB2025; inferred from the human pair; PMID 27708076

Receptor: LAG3